# RNA biosynthesis > transcriptional regulation > Homeobox  transcription factor superfamily > transcription factor (zf-HD)

Organism: Citrus clementina
Source: MapMan bin assignment (PLAZA 5.0)

Genes assigned to this bin (12):
- LOC18035692 (zinc-finger homeodomain protein 3)
- LOC18036478 (zinc-finger homeodomain protein 2)
- LOC18036952 (zinc-finger homeodomain protein 6)
- LOC18038198 (zinc-finger homeodomain protein 9)
- LOC18038299 (mini zinc finger protein 2)
- LOC18040451 (zinc-finger homeodomain protein 4)
- LOC18041062 (zinc-finger homeodomain protein 1)
- LOC18041474 (zinc-finger homeodomain protein 5)
- LOC18042846 (zinc-finger homeodomain protein 2)
- LOC18042981 (zinc-finger homeodomain protein 5)
- LOC18044031 (zinc-finger homeodomain protein 11)
- LOC18048627 (mini zinc finger protein 3)

Identifier: 15.5.3.12
Parent bin: RNA biosynthesis > transcriptional regulation > Homeobox  transcription factor superfamily
